Organism: Leptobrachium leishanense. Proteins placed by automatic annotation (unreviewed entries).

Member: phosphatidate phosphatase (EC 3.1.3.4); diacylglycerol diphosphate phosphatase (EC 3.6.1.75). Genes: ENSLLEG00000030509.1 (A0A8C5WM16)
  a 1,2-diacyl-sn-glycero-3-phosphate + H2O = a 1,2-diacyl-sn-glycerol + phosphate [RHEA:27429]
  a 1,2-diacyl-sn-glycerol 3-diphosphate + H2O = a 1,2-diacyl-sn-glycero-3-phosphate + phosphate + H(+) [RHEA:27449]
  1-(9Z-octadecenoyl)-sn-glycero-3-phosphate + H2O = 1-(9Z-octadecenoyl)-sn-glycerol + phosphate [RHEA:39835]
  1,2-dioctanoyl-sn-glycero-3-phosphate + H2O = 1,2-dioctanoyl-sn-glycerol + phosphate [RHEA:42860]
  1,2-dioctanoyl-sn-glycero-3-diphosphate + H2O = 1,2-dioctanoyl-sn-glycero-3-phosphate + phosphate + H(+) [RHEA:42856]
Member: phosphatidate phosphatase (EC 3.1.3.4); diacylglycerol diphosphate phosphatase (EC 3.6.1.75); 2-lysophosphatidate phosphatase (EC 3.1.3.106). Genes: PLPP1 (A0A8C5PB62)
  a 1,2-diacyl-sn-glycero-3-phosphate + H2O = a 1,2-diacyl-sn-glycerol + phosphate [RHEA:27429]
  an N-acylsphing-4-enine 1-phosphate + H2O = an N-acylsphing-4-enine + phosphate [RHEA:33743]
  (9Z)-octadecenoyl-sn-glycero-3-phosphate + H2O = (9Z-octadecenoyl)-glycerol + phosphate [RHEA:50884]
  sphing-4-enine 1-phosphate + H2O = sphing-4-enine + phosphate [RHEA:27518]
  N-(9Z-octadecenoyl)-ethanolamine phosphate + H2O = N-(9Z-octadecenoyl) ethanolamine + phosphate [RHEA:62160]
  1,2-di-(9Z-octadecenoyl)-sn-glycero-3-phosphate + H2O = 1,2-di-(9Z-octadecenoyl)-sn-glycerol + phosphate [RHEA:43244]
  a monoacyl-sn-glycero-3-phosphate + H2O = a monoacylglycerol + phosphate [RHEA:46736]
  1,2-dihexadecanoyl-sn-glycero-3-phosphate + H2O = 1,2-dihexadecanoyl-sn-glycerol + phosphate [RHEA:43236]
  N-(octanoyl)-sphing-4-enine-1-phosphate + H2O = N-octanoylsphing-4-enine + phosphate [RHEA:62040]
  a 1,2-diacyl-sn-glycerol 3-diphosphate + H2O = a 1,2-diacyl-sn-glycero-3-phosphate + phosphate + H(+) [RHEA:27449]
  1-(9Z-octadecenoyl)-sn-glycero-3-phosphate + H2O = 1-(9Z-octadecenoyl)-sn-glycerol + phosphate [RHEA:39835]
  a 1-acyl-sn-glycero-3-phosphate + H2O = a 1-acyl-sn-glycerol + phosphate [RHEA:33155]
  1-hexadecanoyl-2-(9Z-octadecenoyl)-sn-glycero-3-phosphate + H2O = 1-hexadecanoyl-2-(9Z-octadecenoyl)-sn-glycerol + phosphate [RHEA:41255]
Member: phosphatidate phosphatase (EC 3.1.3.4); diacylglycerol diphosphate phosphatase (EC 3.6.1.75); 2-lysophosphatidate phosphatase (EC 3.1.3.106). Genes: PLPP1 (A0A8C5M7W2)
  a 1,2-diacyl-sn-glycero-3-phosphate + H2O = a 1,2-diacyl-sn-glycerol + phosphate [RHEA:27429]
  (9Z)-octadecenoyl-sn-glycero-3-phosphate + H2O = (9Z-octadecenoyl)-glycerol + phosphate [RHEA:50884]
  a monoacyl-sn-glycero-3-phosphate + H2O = a monoacylglycerol + phosphate [RHEA:46736]
  N-(9Z-octadecenoyl)-ethanolamine phosphate + H2O = N-(9Z-octadecenoyl) ethanolamine + phosphate [RHEA:62160]
  1,2-dihexadecanoyl-sn-glycero-3-phosphate + H2O = 1,2-dihexadecanoyl-sn-glycerol + phosphate [RHEA:43236]
  an N-acylsphing-4-enine 1-phosphate + H2O = an N-acylsphing-4-enine + phosphate [RHEA:33743]
  1,2-di-(9Z-octadecenoyl)-sn-glycero-3-phosphate + H2O = 1,2-di-(9Z-octadecenoyl)-sn-glycerol + phosphate [RHEA:43244]
  sphing-4-enine 1-phosphate + H2O = sphing-4-enine + phosphate [RHEA:27518]
  N-(octanoyl)-sphing-4-enine-1-phosphate + H2O = N-octanoylsphing-4-enine + phosphate [RHEA:62040]
  a 1,2-diacyl-sn-glycerol 3-diphosphate + H2O = a 1,2-diacyl-sn-glycero-3-phosphate + phosphate + H(+) [RHEA:27449]
  1-(9Z-octadecenoyl)-sn-glycero-3-phosphate + H2O = 1-(9Z-octadecenoyl)-sn-glycerol + phosphate [RHEA:39835]
  1-hexadecanoyl-2-(9Z-octadecenoyl)-sn-glycero-3-phosphate + H2O = 1-hexadecanoyl-2-(9Z-octadecenoyl)-sn-glycerol + phosphate [RHEA:41255]
  a 1-acyl-sn-glycero-3-phosphate + H2O = a 1-acyl-sn-glycerol + phosphate [RHEA:33155]
Member: phosphatidate phosphatase (EC 3.1.3.4); diacylglycerol diphosphate phosphatase (EC 3.6.1.75); 2-lysophosphatidate phosphatase (EC 3.1.3.106). Genes: PLPP1 (A0A8C5MCP0)
  a 1,2-diacyl-sn-glycero-3-phosphate + H2O = a 1,2-diacyl-sn-glycerol + phosphate [RHEA:27429]
  N-(octanoyl)-sphing-4-enine-1-phosphate + H2O = N-octanoylsphing-4-enine + phosphate [RHEA:62040]
  sphing-4-enine 1-phosphate + H2O = sphing-4-enine + phosphate [RHEA:27518]
  N-(9Z-octadecenoyl)-ethanolamine phosphate + H2O = N-(9Z-octadecenoyl) ethanolamine + phosphate [RHEA:62160]
  1,2-di-(9Z-octadecenoyl)-sn-glycero-3-phosphate + H2O = 1,2-di-(9Z-octadecenoyl)-sn-glycerol + phosphate [RHEA:43244]
  a monoacyl-sn-glycero-3-phosphate + H2O = a monoacylglycerol + phosphate [RHEA:46736]
  an N-acylsphing-4-enine 1-phosphate + H2O = an N-acylsphing-4-enine + phosphate [RHEA:33743]
  1,2-dihexadecanoyl-sn-glycero-3-phosphate + H2O = 1,2-dihexadecanoyl-sn-glycerol + phosphate [RHEA:43236]
  (9Z)-octadecenoyl-sn-glycero-3-phosphate + H2O = (9Z-octadecenoyl)-glycerol + phosphate [RHEA:50884]
  1-(9Z-octadecenoyl)-sn-glycero-3-phosphate + H2O = 1-(9Z-octadecenoyl)-sn-glycerol + phosphate [RHEA:39835]
  a 1,2-diacyl-sn-glycerol 3-diphosphate + H2O = a 1,2-diacyl-sn-glycero-3-phosphate + phosphate + H(+) [RHEA:27449]
  a 1-acyl-sn-glycero-3-phosphate + H2O = a 1-acyl-sn-glycerol + phosphate [RHEA:33155]
  1-hexadecanoyl-2-(9Z-octadecenoyl)-sn-glycero-3-phosphate + H2O = 1-hexadecanoyl-2-(9Z-octadecenoyl)-sn-glycerol + phosphate [RHEA:41255]
Member: phosphatidate phosphatase (EC 3.1.3.4); diacylglycerol diphosphate phosphatase (EC 3.6.1.75); 2-lysophosphatidate phosphatase (EC 3.1.3.106). Genes: PLPP1 (A0A8C5PAK6)
  a 1,2-diacyl-sn-glycero-3-phosphate + H2O = a 1,2-diacyl-sn-glycerol + phosphate [RHEA:27429]
  N-(9Z-octadecenoyl)-ethanolamine phosphate + H2O = N-(9Z-octadecenoyl) ethanolamine + phosphate [RHEA:62160]
  1,2-dihexadecanoyl-sn-glycero-3-phosphate + H2O = 1,2-dihexadecanoyl-sn-glycerol + phosphate [RHEA:43236]
  an N-acylsphing-4-enine 1-phosphate + H2O = an N-acylsphing-4-enine + phosphate [RHEA:33743]
  a monoacyl-sn-glycero-3-phosphate + H2O = a monoacylglycerol + phosphate [RHEA:46736]
  sphing-4-enine 1-phosphate + H2O = sphing-4-enine + phosphate [RHEA:27518]
  (9Z)-octadecenoyl-sn-glycero-3-phosphate + H2O = (9Z-octadecenoyl)-glycerol + phosphate [RHEA:50884]
  N-(octanoyl)-sphing-4-enine-1-phosphate + H2O = N-octanoylsphing-4-enine + phosphate [RHEA:62040]
  1,2-di-(9Z-octadecenoyl)-sn-glycero-3-phosphate + H2O = 1,2-di-(9Z-octadecenoyl)-sn-glycerol + phosphate [RHEA:43244]
  1-(9Z-octadecenoyl)-sn-glycero-3-phosphate + H2O = 1-(9Z-octadecenoyl)-sn-glycerol + phosphate [RHEA:39835]
  a 1,2-diacyl-sn-glycerol 3-diphosphate + H2O = a 1,2-diacyl-sn-glycero-3-phosphate + phosphate + H(+) [RHEA:27449]
  1-hexadecanoyl-2-(9Z-octadecenoyl)-sn-glycero-3-phosphate + H2O = 1-hexadecanoyl-2-(9Z-octadecenoyl)-sn-glycerol + phosphate [RHEA:41255]
  a 1-acyl-sn-glycero-3-phosphate + H2O = a 1-acyl-sn-glycerol + phosphate [RHEA:33155]
Other members. Genes: LPCAT1 (A0A8C5Q6R5), LPCAT2 (A0A8C5QA68), LPCAT4 (A0A8C5QSE7), ENSLLEG00000029326.1 (A0A8C5R371), ENSLLEG00000030509.1 (A0A8C5WMA9)

Pathway: phospholipid metabolism (lipid metabolism) in Leptobrachium leishanense.
